Streptomycin biosynthesis - Pseudomonas bijieensis
KEGG pathway pbz00521
Organism: Pseudomonas bijieensis (Prokaryotes > Bacteria > other Gammaproteobacteria > Pseudomonas)
Derived from the reference map by orthology, which does not show that the pathway is active here.
Class: Metabolism > Biosynthesis of other secondary metabolites

Streptomycin is an aminocyclitol-aminoglycoside antibiotic produced by Streptomyces griseus. Streptomycin consists of aminocyclitol (streptidine), 6-deoxyhexose (streptose), and N-methyl-L-glucosamine moieties, which are formed by independent biosynthetic pathways. All of the moieties are derived from D-glucose. The streptidine moiety is synthesized via myo-inositol, which is then oxidized at C-1 and transaminated to give scyllo-inosamine. After phosphorylation, the compound is transamidinated by arginine. The same procedure is repeated at the C-3 position. The streptose moiety is made from D-glucose via a dTDP-glucose pathway. The exact biosynthetic route for the N-methyl-L-glucosamine moiety is unknown, though the biosynthetic gene cluster have been proposed.

## dTDP-L-Rha biosynthesis, Glc-1P => dTDP-L-Rha (module M00793, complete in this genome)
(1) D-Glucose 1-phosphate => dTDP-glucose. dTTP + D-Glucose 1-phosphate <=> Diphosphate + dTDP-glucose (R02328, EC 2.7.7.24). Catalysed by glucose-1-phosphate thymidylyltransferase: rfbA (GN234_16610).
(2) dTDP-glucose => dTDP-4-oxo-6-deoxy-D-glucose. dTDP-glucose <=> dTDP-4-oxo-6-deoxy-D-glucose + H2O (R06513, EC 4.2.1.46). Catalysed by dTDP-glucose 4,6-dehydratase: rfbB (GN234_16605).
(3) dTDP-4-oxo-6-deoxy-D-glucose <=> dTDP-4-dehydro-beta-L-rhamnose (R06514, EC 5.1.3.13). Catalysed by dTDP-4-dehydrorhamnose 3,5-epimerase: rfbC (GN234_16615).
(4) dTDP-4-dehydro-beta-L-rhamnose => dTDP-L-rhamnose. dTDP-L-rhamnose + NADP+ <=> dTDP-4-dehydro-beta-L-rhamnose + NADPH + H+ (R02777, EC 1.1.1.133). Catalysed by dTDP-4-dehydrorhamnose reductase: rfbD (GN234_16620), GN234_21620.

## Further reactions
D-Glucose 1-phosphate <=> D-Glucose 6-phosphate (R08639, EC 5.4.2.2). Catalysed by phosphoglucomutase: GN234_03545; phosphomannomutase / phosphoglucomutase: GN234_19075.
1D-myo-Inositol 3-phosphate => myo-Inositol. 1D-myo-Inositol 3-phosphate + H2O <=> myo-Inositol + Orthophosphate (R01187, EC 3.1.3.25). Catalysed by myo-inositol-1(or 4)-monophosphatase: GN234_13225.
myo-Inositol => 2,4,6/3,5-Pentahydroxycyclohexanone. myo-Inositol + NAD+ <=> 2,4,6/3,5-Pentahydroxycyclohexanone + NADH + H+ (R01183, EC 1.1.1.18). Catalysed by myo-inositol 2-dehydrogenase / D-chiro-inositol 1-dehydrogenase: GN234_05905, GN234_29580.

## Compounds on the reference map, across all species
D-Glucose; D-Glucose 6-phosphate; D-Glucose 1-phosphate; myo-Inositol; Streptomycin; dTDP-4-dehydro-beta-L-rhamnose; 2,4,6/3,5-Pentahydroxycyclohexanone; dTDP-glucose; Streptidine 6-phosphate; Streptomycin 6-phosphate; 1-Amino-1-deoxy-scyllo-inositol; Dihydrostreptomycin 6-phosphate; 1-Amino-1-deoxy-scyllo-inositol 4-phosphate; 1-Guanidino-1-deoxy-scyllo-inositol 4-phosphate; 1D-1-Guanidino-3-amino-1,3-dideoxy-scyllo-inositol; dTDP-L-rhamnose; dTDP-L-dihydrostreptose; 1D-myo-Inositol 3-phosphate; 1-Guanidino-1-deoxy-scyllo-inositol; 1D-1-Guanidino-1-deoxy-3-dehydro-scyllo-inositol; O-(1->4)-alpha-L-Dihydrostreptosyl-streptidine 6-phosphate; NDP-N-methyl-L-glucosamine; N1-Amidinostreptamine 6-phosphate; dTDP-4-oxo-6-deoxy-D-glucose

## Modules complete in this genome
dTDP-L-Rha biosynthesis, Glc-1P => dTDP-L-Rha (M00793)

## Related pathways
Polyketide sugar unit biosynthesis
